Organism: Rivihabitans pingtungensis. Proteins placed by automatic annotation (unreviewed entries).

Member: lipid IVA 3-deoxy-D-manno-octulosonic acid transferase (EC 2.4.99.12). Genes: DFR34_10874 (A0A318L0X4)
  lipid IVA (E. coli) + CMP-3-deoxy-beta-D-manno-octulosonate = alpha-Kdo-(2->6)-lipid IVA (E. coli) + CMP + H(+) [RHEA:28066]

Pathway: LPS core biosynthesis (bacterial outer membrane biogenesis) in Rivihabitans pingtungensis.
